Organism: Citrus clementina
Source: MapMan bin assignment (PLAZA 5.0)

Genes assigned to this bin (1):
- LOC18054646 (kinesin-like protein KIN-7B)

MapMan bin: Cell cycle organisation > cytokinesis > phragmoplast disassembly > NACK-PQR signalling pathway > microtubule-destabilizing kinesin (NACK)
Identifier: 13.4.4.1.1
Parent bin: Cell cycle organisation > cytokinesis > phragmoplast disassembly > NACK-PQR signalling pathway
